Salvage Pathways of Pyrimidine Deoxyribonucleotides (SMP0477384)

Organism: Bacteroides nordii CL02T12C05
Category: Metabolite Pathway / Metabolic
Propagated by homology from SMP0002073

Description:
The pathway begins with the introduction of deoxycytidine into the cytosol, either through a nupG symporter or a nupC symporter. Once inside it is deaminated when reacting with a water molecule, a hydrogen ion and a deoxycytidine deaminase resulting in the release of an ammonium and a deoxyuridine. Deoxyuridine can also be imported through a nupG symporter or a nupC symporter. Deoxyuridine can react with an ATP through a deoxyuridine kinase resulting in the release of a ADP , a hydrogen ion and a dUMP. Deoxyuridine can also react with a phosphate through a uracil phosphorylase resulting in the release of a uracil and a deoxy-alpha-D-ribose 1-phosphate. This compound in turn reacts with a thymine through a thymidine phosphorylase resulting in the release of a phosphate and a thymidine. Thymidine in turn reacts with an ATP through a thymidine kinase resulting in a release of an ADP, a hydrogen ion and a dTMP

Reactions among these elements:
1. Thymidine + Adenosine triphosphate => 5-Thymidylic acid + Adenosine diphosphate + Hydrogen Ion; enzyme: thymidine kinase
2. Deoxycytidine + Water + Hydrogen Ion => Ammonium + Deoxyuridine; enzyme: cytidine deaminase
3. Deoxyuridine + Adenosine triphosphate => dUMP + Adenosine diphosphate; enzyme: thymidine kinase

Proteins:
Transporter; Thymidine kinase; Membrane protein; Cytidine deaminase

Genes in the diagram:
HMPREF1068_03818, HMPREF1068_01361, tdk, HMPREF1068_03222, HMPREF1068_03340

Compounds and other labels in the diagram:
5-Thymidylic acid; Adenosine diphosphate; Adenosine triphosphate; Ammonium; Deoxycytidine; Deoxyribose 1-phosphate; Deoxyuridine; Hydrogen Ion; Magnesium; Phosphate; Protein; Thymidine; Thymine; Uracil; Water